Organism: Tarenaya hassleriana
Source: MapMan bin assignment (PLAZA 5.0)

Genes assigned to this bin (1):
- THA.LOC104822364

MapMan bin: Cellular respiration > oxidative phosphorylation > cytochrome c > CCM cytochrome c maturation system (system I) > CcmABC complex > ATP-binding component CcmA
Identifier: 2.4.4.2.1.1
Parent bin: Cellular respiration > oxidative phosphorylation > cytochrome c > CCM cytochrome c maturation system (system I) > CcmABC complex
